Organism: Zoysia japonica ssp. nagirizaki
Source: MapMan bin assignment (PLAZA 5.0)

TRNA/rRNA cytidine acetyltransferase (1):
Zjn_sc00104.1.g00360.1.am.mkhc

Adaptor protein (1):
Zjn_sc00087.1.g00240.1.sm.mkhc

MapMan bin: RNA processing > RNA modification > acetylation
Identifier: 16.5.9
Parent bin: RNA processing > RNA modification
Child terms with annotated genes: RNA processing > RNA modification > acetylation > tRNA/rRNA cytidine acetyltransferase (1); RNA processing > RNA modification > acetylation > adaptor protein (1)
